# Carbohydrate metabolism > starch metabolism > degradation > sugar translocation > maltose transporter (MEX)

Organism: Brassica oleracea
Source: MapMan bin assignment (PLAZA 5.0)

Genes assigned to this bin (2):
- BolC9t58801H
- BolC2t06824H

Identifier: 3.2.3.4.1
Parent bin: Carbohydrate metabolism > starch metabolism > degradation > sugar translocation
